Escherichia coli 1919D3
=======================

Carbohydrate-active enzymes of this genome, by CAZy family (locus or protein name [GenBank protein]).
Taxonomy ID: 562
Lineage: cellular organisms; Bacteria; Pseudomonadati; Pseudomonadota; Gammaproteobacteria; Enterobacterales; Enterobacteriaceae; Escherichia
Glycoside Hydrolases (GH) in 47 proteins; GlycosylTransferases (GT) in 48 proteins; Carbohydrate Esterases (CE) in 6 proteins; Carbohydrate-Binding Modules (CBM) in 8 proteins

GH1 (3): GJD95_05840 [QGL32001.1]; GJD95_23830 (AscB) [QGL35254.1]; GJD95_06725 (AscB) [QGL32164.1]
GH2 (3): GJD95_18550 [QGL34300.1]; GJD95_04915 (EbgA) [QGL31832.1]; GJD95_12165 (UidA) [QGL33140.1]
GH3 (2): GJD95_14705 (NagZ) [QGL33595.1]; GJD95_09425 (BglX) [QGL32659.1]
GH4 (3): GJD95_21815 (MelA) [QGL34898.1]; GJD95_11565 [QGL33031.1]; GJD95_01820 (fragment) [QGL31259.1]
GH8 (1): GJD95_02715 (BcsZ) [QGL31418.1]
GH13 (4): GJD95_10585 (AmyA) [QGL32848.1]; GJD95_02500 (MalS) [QGL31378.1]; GJD95_21180 (TreC) [QGL34780.1]; GJD95_13710 [QGL33420.1]
GH23 (5): GJD95_20510 (SltY) [QGL34660.1]; GJD95_05535 (MltC) [QGL35298.1]; GJD95_07365 (MltF) [QGL32272.1]; GJD95_01675 [QGL31228.1]; GJD95_14355 (EmtA) [QGL33531.1]
GH23+CBM50+CBM50 (1): GJD95_19415 (MltD) [QGL34461.1]
GH24 (2): GJD95_13415 (fragment) [QGL33368.1]; GJD95_01555 [QGL31210.1]
GH25 (1): GJD95_09575 [QGL32686.1]
GH31 (3): GJD95_02075 [QGL31299.1]; GJD95_23045 (YihQ) [QGL35116.1]; GJD95_02110 (YicI) [QGL31304.1]
GH37 (2): GJD95_14335 (TreA) [QGL33527.1]; GJD95_02775 (TreF) [QGL31430.1]
GH38 (1): GJD95_16765 (MngB) [QGL33975.1]
GH63 (1): GJD95_04895 [QGL31828.1]
GH65 (1): GJD95_13675 (YcjT) [QGL33413.1]
GH73 (1): GJD95_14830 (FlgJ) [QGL33620.1]
GH77 (1): GJD95_03295 (MalQ) [QGL31525.1]
GH102 (1): GJD95_06210 (MltA) [QGL32067.1]
GH103 (1): GJD95_06800 (MltB) [QGL32179.1]
GH127 (1): GJD95_02470 [QGL31373.1]
GH186 (2): GJD95_14990 (MdoG) [QGL35389.1]; GJD95_13035 [QGL33303.1]
GHnc (3): GJD95_00610 [QGL31025.1]; GJD95_02505 [QGL31379.1]; GJD95_14755 (YceG) [QGL33605.1]
GT2 (11): GJD95_02310 (WaaH) [QGL31342.1]; GJD95_02705 (BcsA) [QGL31416.1]; GJD95_14985 (MdoH) [QGL33650.1]; GJD95_09795 (WcaE) [QGL32725.1]; GJD95_08820 (ArnC) [QGL32545.1]; GJD95_18470 [QGL34286.1]; GJD95_09775 (WcaA) [QGL32721.1]; GJD95_09885 [QGL32739.1]; GJD95_09925 [QGL32746.1]; GJD95_15100 (PgaC) [QGL33669.1]; GJD95_08350 [QGL32453.1]
GT2+GT25 (1): GJD95_19140 [QGL34409.1]
GT4 (7): GJD95_02235 (RfaG) [QGL31327.1]; GJD95_02275 [QGL31335.1]; GJD95_09930 [QGL32747.1]; GJD95_09820 (WcaI) [QGL32729.1]; GJD95_01635 [QGL31221.1]; GJD95_02250 (WaaB) [QGL31330.1]; GJD95_09855 (WcaL) [QGL32735.1]
GT5 (1): GJD95_03225 (GlgA) [QGL31513.1]
GT8 (3): GJD95_02245 [QGL31329.1]; GJD95_02260 (RfaJ) [QGL31332.1]; GJD95_02255 (WaaO) [QGL31331.1]
GT9 (3): GJD95_02285 (RfaC) [QGL31337.1]; GJD95_02230 (RfaQ) [QGL31326.1]; GJD95_02290 (RfaF) [QGL31338.1]
GT19 (1): GJD95_19565 (LpxB) [QGL34484.1]
GT20 (1): GJD95_10745 (OtsA) [QGL32875.1]
GT26 (1): GJD95_23465 (RffM) [QGL35190.1]
GT28 (1): GJD95_20015 (MurG) [QGL34570.1]
GT30 (1): GJD95_02225 [QGL31325.1]
GT35 (2): GJD95_03290 (MalP) [QGL31524.1]; GJD95_03230 [QGL31514.1]
GT51 (4): GJD95_03395 (MrcA) [QGL31545.1]; GJD95_07560 (PbpC) [QGL32310.1]; GJD95_19730 (MrcB) [QGL34515.1]; GJD95_04235 (MtgA) [QGL31702.1]
GT56 (1): GJD95_23475 (RffT) [QGL35192.1]
GT73 (1): GJD95_02270 (WaaZ) [QGL31334.1]
GT83 (1): GJD95_08805 (ArnT) [QGL32542.1]
GT119 (2): GJD95_17235 (MrdB) [QGL34054.1]; GJD95_20020 (FtsW) [QGL34571.1]
GT120 (1): GJD95_23470 (WzyE) [QGL35191.1]
GT121 (1): GJD95_02280 (RfaL) [QGL31336.1]
GT122 (1): GJD95_09920 [QGL32745.1]
GTnc (2): GJD95_17595 (NrfB) [QGL34122.1]; GJD95_09785 (WcaC) [QGL32723.1]
CE4+GH153 (1): GJD95_15095 (PgaB) [QGL33668.1]
CE8 (1): GJD95_16560 [QGL33944.1]
CE9 (2): GJD95_17040 (NagA) [QGL34024.1]; GJD95_04605 (NagA) [QGL31772.1]
CE11 (1): GJD95_19985 (LpxC) [QGL34564.1]
CEnc (1): GJD95_20985 [QGL34747.1]
CBM34+GH13 (1): GJD95_18290 (MalZ) [QGL34253.1]
CBM48+GH13 (2): GJD95_03215 (GlgX) [QGL31511.1]; GJD95_03210 (GlgB) [QGL31510.1]
CBM50 (4): GJD95_10940 (MepM) [QGL32912.1]; GJD95_06975 (KbP) [QGL32209.1]; GJD95_06585 (NlpD) [QGL32138.1]; GJD95_06025 [QGL32035.1]